Glycolysis in Acinetobacter baylyi ADP1

Class: Carbohydrate degradation. Proteins placed by automatic annotation (unreviewed entries).

Sub-pathway: D-glyceraldehyde 3-phosphate and glycerone phosphate from D-glucose
Step 4 of 4: fructose-bisphosphate aldolase (EC 4.1.2.13). Genes: fda (ACIAD1925, Q6FB10)
  beta-D-fructose 1,6-bisphosphate = D-glyceraldehyde 3-phosphate + dihydroxyacetone phosphate [RHEA:14729]
